Organism: Pulveribacter suum. Proteins placed by automatic annotation (unreviewed entries).

Sub-pathway: lipid IV(A) from (3R)-3-hydroxytetradecanoyl-[acyl-carrier-protein] and UDP-N-acetyl-alpha-D-glucosamine
Step 1 of 6: acyl-[acyl-carrier-protein]--UDP-N-acetylglucosamine O-acyltransferase (EC 2.3.1.129). Genes: lpxA (C7H73_09880, A0A2P1NLQ8)
  a (3R)-hydroxyacyl-[ACP] + UDP-N-acetyl-alpha-D-glucosamine = a UDP-3-O-[(3R)-3-hydroxyacyl]-N-acetyl-alpha-D-glucosamine + holo-[ACP] [RHEA:67812]
Step 2 of 6: UDP-3-O-acyl-N-acetylglucosamine deacetylase (EC 3.5.1.108). Genes: lpxC (C7H73_04230, A0A2P1NIZ0)
  a UDP-3-O-[(3R)-3-hydroxyacyl]-N-acetyl-alpha-D-glucosamine + H2O = a UDP-3-O-[(3R)-3-hydroxyacyl]-alpha-D-glucosamine + acetate [RHEA:67816]
Step 4 of 6: UDP-2,3-diacylglucosamine diphosphatase (EC 3.6.1.54). Genes: lpxH (C7H73_10715, A0A2P1NLZ9)
  UDP-2-N,3-O-bis[(3R)-3-hydroxytetradecanoyl]-alpha-D-glucosamine + H2O = 2-N,3-O-bis[(3R)-3-hydroxytetradecanoyl]-alpha-D-glucosaminyl 1-phosphate + UMP + 2 H(+) [RHEA:25213]
Step 6 of 6: tetraacyldisaccharide 4'-kinase (EC 2.7.1.130). Genes: lpxK (C7H73_10575, A0A2P1NLX1)
  a lipid A disaccharide + ATP = a lipid IVA + ADP + H(+) [RHEA:67840]

Pathway: lipid IV(A) biosynthesis (glycolipid biosynthesis) in Pulveribacter suum.
